MapMan bin: Phytohormone action > strigolactone > perception and signal transduction > signal transducer (DLK2)
Species: Malus domestica
Database: MapMan bin assignment (PLAZA 5.0)
Identifier: 11.9.2.5
Parent bin: Phytohormone action > strigolactone > perception and signal transduction

Genes assigned to this bin (2):
- MD02G1056400
- MD15G1189400
